# Protein export - Helicobacter pylori 26695
KEGG pathway hpy03060
Organism: Helicobacter pylori 26695 (Prokaryotes > Bacteria > Campylobacterota > Helicobacter)
Derived from the reference map by orthology, which does not show that the pathway is active here.
Class: Genetic Information Processing > Folding, sorting and degradation

The protein export is the active transport of proteins from the cytoplasm to the exterior of the cell, or to the periplasmic compartment in Gram-negative bacteria. The sec dependent pathway is the general protein export system that transports newly synthesized proteins into or across the cell membrane. The translocation channel is formed from a conserved trimeric membrane protein complex, called the Sec61/SecY complex. The twin-arginine translocation (Tat) pathway is another protein transport system that transports folded proteins in bacteria, archaea, and chloroplasts. Many Tat systems comprise three functionally different membrane proteins, TatA, TatB, and TatC, but TatA and TatE seem to have overlapping functions, with TatA having by far the more important role.

## Genes
- HP_1300: preprotein translocase subunit (secY) [K03076]
- HP_1255: protein translocation protein, low temperature (secG) [K03075]
- HP_1550: protein-export membrane protein (secD) [K03072]
- HP_1549: protein-export membrane protein (secF) [K03074]
- HP_1551: conserved hypothetical secreted protein [K03210]
- HP_1450: 60 kDa inner-membrane protein [K03217]
- HP_0786: preprotein translocase subunit (secA) [K03070; EC 7.4.2.8]
- HP_1152: signal recognition particle protein (ffh) [K03106; EC 3.6.5.4]
- HP_0763: cell division protein (ftsY) [K03110]
- HP_0320: conserved hypothetical secreted protein [K03116]
- HP_1060: predicted coding region HP1060 [K03117]
- HP_1061: conserved hypothetical integral membrane protein [K03118]
- HP_0576: signal peptidase I (lepB) [K03100; EC 3.4.21.89]
- HP_0074: lipoprotein signal peptidase (lspA) [K03101; EC 3.4.23.36]
